Asparagine degradation I

Organism: Humulus lupulus var. lupulus
Source: Plant Reactome R-HLP-1119393; GO: obsolete L-asparagine catabolic process via L-aspartate (GO:0033345)

Inferred computationally, by protein orthology, from the curated rice pathway; names of forms and residue numbers follow that pathway's proteins.

Part of: Amino acid catabolism

Steps in order:

Step 1. Asparaginase
Equation: H2O + L-Asn => L-Asp + NH3
Compartment: cytosol
Enzyme or catalyst: asparaginase, asparaginase activity (EC 3.5.1.1)
Where:
  L-Asn = L-asparagine zwitterion
  L-Asp = L-aspartate(1-)
  asparaginase = any of HUMLU_pri_004025F.g13.t2, Homologues of asparaginase (LOC_Os03g40070)
  Homologues of asparaginase (LOC_Os03g40070) = any of HUMLU_pri_004249F.g5.t2, HUMLU_pri_001865F.g10.t1
Leads to: step 2
Leads on, in another pathway, to: Aspartate aminotransferase (in Aspartate biosynthesis I); Conversion of L-Glu to L-Asp (in Asparagine biosynthesis)

Step 2. Aspartate aminotransferase
Equation: L-Asp + 2OG => L-Glu + OA
Compartment: cytosol
Where:
  2OG = 2-oxoglutarate(2-)
  L-Glu = L-glutamate(1-)
  OA = oxaloacetate(2-)

Genes (3): HUMLU_pri_001865F.g10.t1, HUMLU_pri_004025F.g13.t2, HUMLU_pri_004249F.g5.t2